MapMan bin: Amino acid metabolism > biosynthesis > glutamate family > glutamate-derived amino acids > ornithine
Species: Pisum sativum
Database: MapMan bin assignment (PLAZA 5.0)
Identifier: 4.1.1.1.1
Parent bin: Amino acid metabolism > biosynthesis > glutamate family > glutamate-derived amino acids
Child terms with annotated genes: Amino acid metabolism > biosynthesis > glutamate family > glutamate-derived amino acids > ornithine > N-acetylglutamate synthase (1); Amino acid metabolism > biosynthesis > glutamate family > glutamate-derived amino acids > ornithine > N-acetylglutamate kinase (1); Amino acid metabolism > biosynthesis > glutamate family > glutamate-derived amino acids > ornithine > N-acetylglutamate-5-phosphate reductase (1); Amino acid metabolism > biosynthesis > glutamate family > glutamate-derived amino acids > ornithine > N2-acetylornithine:glutamate acetyltransferase (1); Amino acid metabolism > biosynthesis > glutamate family > glutamate-derived amino acids > ornithine > N2-acetylornithine deacetylase (2)

Amino acid metabolism > biosynthesis > glutamate family > glutamate-derived amino acids > ornithine > N-acetylglutamate synthase (1):
Psat2g171720

Amino acid metabolism > biosynthesis > glutamate family > glutamate-derived amino acids > ornithine > N-acetylglutamate kinase (1):
Psat5g026120

Amino acid metabolism > biosynthesis > glutamate family > glutamate-derived amino acids > ornithine > N-acetylglutamate-5-phosphate reductase (1):
- Psat6g096120

Amino acid metabolism > biosynthesis > glutamate family > glutamate-derived amino acids > ornithine > N2-acetylornithine:glutamate acetyltransferase (1):
Psat6g067760

Amino acid metabolism > biosynthesis > glutamate family > glutamate-derived amino acids > ornithine > N2-acetylornithine deacetylase (2):
Psat2g173240, Psat2g173320
